Lipoate biosynthesis in Neobacillus drentensis JC05

Genome GCF_021560175.1 (Bacilli); 2 of 3 orthologous groups present.

- LipA, Lipoate synthase (COG0320; EC 2.8.1.8): L1999_RS17680 (WP_235739755.1, 292 aa), L1999_RS25080 (WP_275677246.1, 311 aa)
  [[Fe-S] cluster scaffold protein carrying a second [4Fe-4S](2+) cluster] + N(6)-octanoyl-L-lysyl-[protein] + 2 oxidized [2Fe-2S]-[ferredoxin] + 2 S-adenosyl-L-methionine + 4 H(+) = [[Fe-S] cluster scaffold protein] + N(6)-[(R)-dihydrolipoyl]-L-lysyl-[protein] + 4 Fe(3+) + 2 hydrogen sulfide + 2 5'-deoxyadenosine + 2 L-methionine + 2 reduced [2Fe-2S]-[ferredoxin]
- LplA, Lipoate-protein ligase A (COG0095; EC 6.3.1.20): L1999_RS06025 (WP_235742728.1, 329 aa), L1999_RS21425 (WP_235740415.1, 278 aa), L1999_RS28770 (WP_235741630.1, 279 aa)
  L-lysyl-[lipoyl-carrier protein] + (R)-lipoate + ATP = N(6)-[(R)-lipoyl]-L-lysyl-[lipoyl-carrier protein] + AMP + diphosphate + H(+)
Not found in this genome: LipB (COG0321)
